Tp57577_TGAC_v2_gene14579 targets
Trifolium pratense, PlantRegMap

Method: promoter motif matches that lie in conserved elements or pass the FunTFBS conservation filter

Targets with a functional binding site (FunTFBS) (18):
Tp57577_TGAC_v2_gene6213, Tp57577_TGAC_v2_gene3123, Tp57577_TGAC_v2_gene1627, Tp57577_TGAC_v2_gene1048, Tp57577_TGAC_v2_gene6149, Tp57577_TGAC_v2_gene13020, Tp57577_TGAC_v2_gene13441, Tp57577_TGAC_v2_gene12484, Tp57577_TGAC_v2_gene20492, Tp57577_TGAC_v2_gene8272, Tp57577_TGAC_v2_gene10762, Tp57577_TGAC_v2_gene33527, Tp57577_TGAC_v2_gene15941, Tp57577_TGAC_v2_gene37675, Tp57577_TGAC_v2_gene27264, Tp57577_TGAC_v2_gene34004, Tp57577_TGAC_v2_gene9736, Tp57577_TGAC_v2_gene9600

Targets with a motif in a conserved element (39):
Tp57577_TGAC_v2_gene31910, Tp57577_TGAC_v2_gene1928, Tp57577_TGAC_v2_gene26105, Tp57577_TGAC_v2_gene38273, Tp57577_TGAC_v2_gene12297, Tp57577_TGAC_v2_gene17690, Tp57577_TGAC_v2_gene9722, Tp57577_TGAC_v2_gene38680, Tp57577_TGAC_v2_gene3399, Tp57577_TGAC_v2_gene14065, Tp57577_TGAC_v2_gene38902, Tp57577_TGAC_v2_gene15780, Tp57577_TGAC_v2_gene34787, Tp57577_TGAC_v2_gene14765, Tp57577_TGAC_v2_gene39076, Tp57577_TGAC_v2_gene8196, Tp57577_TGAC_v2_gene11287, Tp57577_TGAC_v2_gene33355, Tp57577_TGAC_v2_gene20215, Tp57577_TGAC_v2_gene31642, Tp57577_TGAC_v2_gene24858, Tp57577_TGAC_v2_gene33994, Tp57577_TGAC_v2_gene11573, Tp57577_TGAC_v2_gene32707, Tp57577_TGAC_v2_gene15619,
Tp57577_TGAC_v2_gene11359, Tp57577_TGAC_v2_gene11284, Tp57577_TGAC_v2_gene12240, Tp57577_TGAC_v2_gene38408, Tp57577_TGAC_v2_gene5100, Tp57577_TGAC_v2_gene21654, Tp57577_TGAC_v2_gene24848, Tp57577_TGAC_v2_gene19553, Tp57577_TGAC_v2_gene17041, Tp57577_TGAC_v2_gene679, Tp57577_TGAC_v2_gene6762, Tp57577_TGAC_v2_gene24715, Tp57577_TGAC_v2_gene36594, Tp57577_TGAC_v2_gene26661
